Tetrahydrofolate interconversion in Eremomyces bilateralis CBS 781.70

Class: One-carbon metabolism. Proteins placed by automatic annotation (unreviewed entries).

Member: glycine hydroxymethyltransferase (EC 2.1.2.1). Genes: P152DRAFT_399391 (A0A6G1FZQ4), P152DRAFT_492571 (A0A6G1GEU3)
  (6R)-5,10-methylene-5,6,7,8-tetrahydrofolate + glycine + H2O = (6S)-5,6,7,8-tetrahydrofolate + L-serine [RHEA:15481]
Other members. Genes: P152DRAFT_398215 (A0A6G1G1T1), P152DRAFT_436539 (A0A6G1G353), P152DRAFT_457921 (A0A6G1G641)
